Isoprenoid biosynthesis in Rummeliibacillus stabekisii PP9

Genome GCF_001617605.1 (Bacilli); 10 of 18 orthologous groups present.

- GlpA, Glycerol-3-phosphate dehydrogenase (COG0578; EC 1.1.5.3): ATY39_RS00645 (WP_066784322.1, 554 aa), ATY39_RS03415 (WP_066785853.1, 551 aa)
  a quinone + sn-glycerol 3-phosphate = dihydroxyacetone phosphate + a quinol
- GpsA, Glycerol-3-phosphate dehydrogenase (COG0240; EC 1.1.1.94): ATY39_RS03740 (WP_066786032.1, 338 aa)
  (1) sn-glycerol 3-phosphate + NAD(+) = dihydroxyacetone phosphate + NADH + H(+). (2) sn-glycerol 3-phosphate + NADP(+) = dihydroxyacetone phosphate + NADPH + H(+)
- Idi, Isopentenyldiphosphate isomerase (COG1443; EC 5.3.3.2): ATY39_RS07115 (WP_066787820.1, 206 aa), ATY39_RS10560 (WP_066789576.1, 172 aa)
  isopentenyl diphosphate = dimethylallyl diphosphate
- Dxr, 1-deoxy-D-xylulose 5-phosphate reductoisomerase (COG0743; EC 1.1.1.267): ATY39_RS03150 (WP_066785695.1, 381 aa)
  2-C-methyl-D-erythritol 4-phosphate + NADP(+) = 1-deoxy-D-xylulose 5-phosphate + NADPH + H(+)
- IspA, Geranylgeranyl pyrophosphate synthase (COG0142; EC 2.5.1.10): ATY39_RS03785 (WP_066786058.1, 324 aa), ATY39_RS04940 (WP_066786676.1, 294 aa)
  isopentenyl diphosphate + (2E)-geranyl diphosphate = (2E,6E)-farnesyl diphosphate + diphosphate
- IspD, 2-C-methyl-D-erythritol 4-phosphate cytidylyltransferase (COG1211; EC 2.7.7.60): ATY39_RS14515 (WP_066790976.1, 228 aa), ATY39_RS16980 (WP_066791769.1, 237 aa)
  2-C-methyl-D-erythritol 4-phosphate + CTP + H(+) = 4-CDP-2-C-methyl-D-erythritol + diphosphate
- IspE, 4-diphosphocytidyl-2-C-methyl-D-erythritol 2-phosphate synthase (COG1947; EC 2.7.1.148): ATY39_RS15355 (WP_066791288.1, 288 aa)
  4-CDP-2-C-methyl-D-erythritol + ATP = 4-CDP-2-C-methyl-D-erythritol 2-phosphate + ADP + H(+)
- IspF, 2-C-methyl-D-erythritol 2,4-cyclodiphosphate synthase (COG0245; EC 4.6.1.12): ATY39_RS14510 (WP_066790974.1, 158 aa)
  4-CDP-2-C-methyl-D-erythritol 2-phosphate = 2-C-methyl-D-erythritol 2,4-cyclic diphosphate + CMP
- IspG, 4-hydroxy-3-methylbut-2-enyl diphosphate synthase IspG/GcpE (COG0821; EC 1.17.7.1;EC 1.17.7.3): ATY39_RS04670 (WP_066786533.1, 371 aa)
  (2E)-4-hydroxy-3-methylbut-2-enyl diphosphate + 2 oxidized [2Fe-2S]-[ferredoxin] + H2O = 2-C-methyl-D-erythritol 2,4-cyclic diphosphate + 2 reduced [2Fe-2S]-[ferredoxin] + H(+); (2E)-4-hydroxy-3-methylbut-2-enyl diphosphate + oxidized [flavodoxin] + H2O + 2 H(+) = 2-C-methyl-D-erythritol 2,4-cyclic diphosphate + reduced [flavodoxin]
- IspH, 4-Hydroxy-3-methylbut-2-enyl diphosphate reductase IspH (COG0761; EC 1.17.7.4): ATY39_RS04525 (WP_066786454.1, 323 aa)
  (1) isopentenyl diphosphate + 2 oxidized [2Fe-2S]-[ferredoxin] + H2O = (2E)-4-hydroxy-3-methylbut-2-enyl diphosphate + 2 reduced [2Fe-2S]-[ferredoxin] + 2 H(+). (2) dimethylallyl diphosphate + 2 oxidized [2Fe-2S]-[ferredoxin] + H2O = (2E)-4-hydroxy-3-methylbut-2-enyl diphosphate + 2 reduced [2Fe-2S]-[ferredoxin] + 2 H(+)
Not found in this genome: DAK1 (COG2376), GldA (COG0371), PksG (COG3425), HMG1 (COG1257), ERG12 (COG1577), ERG8 (COG3890), MVD1 (COG3407), LldD (COG1304)
